Pathway: Aminobenzoate degradation - Mycolicibacterium monacense
KEGG pathway mmon00627
Organism: Mycolicibacterium monacense (Prokaryotes > Bacteria > Actinomycetota > Mycolicibacterium)
Derived from the reference map by orthology, which does not show that the pathway is active here.
Class: Metabolism > Xenobiotics biodegradation and metabolism

Reactions
  Anthranilate => Catechol. Anthranilate + Oxygen + NADH + H+ <=> Catechol + Ammonia + CO2 + NAD+ (R00823, EC 1.14.12.1). Catalysed by anthranilate 1,2-dioxygenase large subunit: EWR22_08390; anthranilate 1,2-dioxygenase small subunit: EWR22_08395.
  Anthranilate => Catechol. Anthranilate + Oxygen + NADPH + H+ <=> Catechol + Ammonia + CO2 + NADP+ (R00825, EC 1.14.12.1). Catalysed by anthranilate 1,2-dioxygenase large subunit: EWR22_08390; anthranilate 1,2-dioxygenase small subunit: EWR22_08395.
  Benzoyl phosphate => Benzoate. Benzoyl phosphate + H2O <=> Benzoate + Orthophosphate (R01421, EC 3.6.1.7). Catalysed by acylphosphatase: EWR22_09915.
  Crotonoyl-CoA => (S)-3-Hydroxybutanoyl-CoA. (S)-3-Hydroxybutanoyl-CoA <=> Crotonoyl-CoA + H2O (R03026, EC 4.2.1.17). Catalysed by enoyl-CoA hydratase: EWR22_09435, EWR22_12425, EWR22_18700, EWR22_22490.
  Thiobenzamide => Thiobenzamide S-oxide. Thiobenzamide + Oxygen + NADPH + H+ <=> Thiobenzamide S-oxide + NADP+ + H2O (R07836, EC 1.14.13.-). Catalysed by monooxygenase: EWR22_27275.
  Thiobenzamide S-oxide => Thiobenzamide S,S-dioxide. Thiobenzamide S-oxide + NADPH + H+ + Oxygen <=> Thiobenzamide S,S-dioxide + NADP+ + H2O (R07837, EC 1.14.13.-). Catalysed by monooxygenase: EWR22_27275.
  Benzamide => Benzoate. Benzamide + H2O <=> Benzoate + Ammonia (R05590, EC 3.5.1.4). Catalysed by amidase: EWR22_10135, EWR22_14380, EWR22_17855, EWR22_27755, EWR22_28475.
